# Phosphonate and phosphinate metabolism - Bradyrhizobium roseum
KEGG pathway bros00440
Organism: Bradyrhizobium roseum (Prokaryotes > Bacteria > Alphaproteobacteria > Bradyrhizobium)
Derived from the reference map by orthology, which does not show that the pathway is active here.
Only part of this genome's gene assignments is listed here.
Class: Metabolism > Metabolism of other amino acids

Reactions:
* Phosphoenolpyruvate <=> 3-Phosphonopyruvate (R00661, EC 5.4.2.9). Catalysed by phosphoenolpyruvate phosphomutase: aepX (QUH67_10075).
* 3-Phosphonopyruvate => Phosphonoacetaldehyde. 3-Phosphonopyruvate <=> Phosphonoacetaldehyde + CO2 (R04053, EC 4.1.1.82). Catalysed by phosphonopyruvate decarboxylase: aepY (QUH67_10085).
* Phosphonoacetaldehyde => Phosphonoacetate. Phosphonoacetaldehyde + NAD+ + H2O <=> Phosphonoacetate + NADH + H+ (R04251, EC 1.2.1.-). Catalysed by phosphonoacetaldehyde dehydrogenase: phnY (QUH67_10095).
* Phosphonoacetate => Acetate. Phosphonoacetate + H2O <=> Acetate + Orthophosphate (R00318, EC 3.11.1.2). Catalysed by phosphonoacetate hydrolase: phnA (QUH67_10130).
* Methylphosphonate => alpha-D-Ribose 1-methylphosphonate 5-triphosphate. ATP + Methylphosphonate <=> alpha-D-Ribose 1-methylphosphonate 5-triphosphate + Adenine (R10185, EC 2.7.8.37). Catalysed by alpha-D-ribose 1-methylphosphonate 5-triphosphate synthase subunit PhnL: phnL (QUH67_12995); alpha-D-ribose 1-methylphosphonate 5-triphosphate synthase subunit PhnH: phnH (QUH67_12975); alpha-D-ribose 1-methylphosphonate 5-triphosphate synthase subunit PhnG: phnG (QUH67_12970).
